EMBL GEMs Neoasaia chiangmaiensis NBRC 101099: Reactions with no subsystem
Organism: Neoasaia chiangmaiensis NBRC 101099
10 reactions and 9 genes.

reaction | equation | compartment | EC | gene rule | PMID
3 hydroxyacyl CoA dehydratase  3 hydroxydodecanoyl CoA | (S)-3-Hydroxydodecanoyl-CoA ⇌ H2O + Trans Dodec 2 enoyl CoA | cytosol | - | - | -
Flavodoxin reductase (NADPH) | H+ + NADPH + Flavodoxin (oxidized) - obsolete → NADP+ + Flavodoxin (reduced) - obsolete | cytosol | 1.19.1.1, 1.19.1. | (WP_077806148.1 and WP_077807537.1) or (WP_077807537.1 and WP_077807763.1) | -
Glutaredoxin reductase | Glutaredoxin (oxidized) + 2 Reduced glutathione → Glutaredoxin (reduced) + Oxidized glutathione | cytosol | 1.8.4.2 | WP_077805992.1 or WP_077806302.1 or WP_077807454.1 | -
SCYSSL | 2 Reduced glutathione + S-Sulfo-L-cysteine ⇌ L-Cysteine + Oxidized glutathione + H+ + Sulfite | cytosol | - | - | -
Biomass reaction | 0.000215957 10-Formyltetrahydrofolate + 0.497466 L-Alanine + 0.000215957 S-Adenosyl-L-methionine + 0.286451 L-Arginine + 0.233442 L-Asparagine + 0.233442 L-Aspartate + 52.4155 ATP + 0.00504062 Calcium + 0.00504062 Chloride + 0.000557809 CoA + 9.68419e-05 Co2+ + 0.129292 CTP + 0.000686609 Cu2+ + 0.0886878 L-Cysteine + 0.0253397 DATP + 0.0261638 DCTP + 0.0261638 DGTP + 0.0253397 DTTP + 0.000215957 FAD + 0.00650293 Fe2+ + 0.00756142 Fe3+ + 0.254849 L-Glutamine + 0.254849 L-Glutamate + 0.59329 Glycine + 0.208303 GTP + 47.0666 H2O + 0.0917461 L-Histidine + 0.281354 L-Isoleucine + 0.189029 Potassium + 0.436303 L-Leucine + 0.332324 L-Lysine + 0.148832 L-Methionine + 0.00840103 Magnesium + 0.000215957 5,10-Methylenetetrahydrofolate + 0.000669178 Mn2+ + 9.68419e-05 Menaquinol 8 + 0.00177318 NAD+ + 0.000432883 NADP+ + 0.179414 L-Phenylalanine + 0.214074 L-Proline + 0.000215957 Pyridoxal 5'-phosphate + 0.000215957 Riboflavin + 0.208977 L-Serine + 0.004201 Sulfate + 0.000215957 5,6,7,8-Tetrahydrofolate + 0.000215957 Thiamine diphosphate + 0.245675 L-Threonine + 0.0550478 L-Tryptophan + 0.133541 L-Tyrosine + 0.0968419 Undecaprenyl-diphospho-N-acetylmuramoyl-(N-acetylglucosamine)-L-ala-D-glu-meso-2,6-diaminopimeloyl-D-ala-D-ala + 0.139553 UTP + 0.409798 L-Valine + 0.000330231 Zinc → 52.2462 ADP + 52.2462 H+ + 52.242 Phosphate + 0.749462 Diphosphate | cytosol | - | - | -
HOPNTAL3 | 4-Hydroxy-2-oxopentanoate → Acetaldehyde + Pyruvate | cytosol | 4.1.3.39 | - | -
Nicotinate phosphoribosyltransferase | Nicotinate D-ribonucleotide + Diphosphate ⇌ H+ + Nicotinate + 5-Phospho-alpha-D-ribose 1-diphosphate | cytosol | - | - | -
Phosphoglycerate kinase | 3-Phospho-D-glyceroyl phosphate + ADP ⇌ 3-Phospho-D-glycerate + ATP | cytosol | - | WP_077805878.1 | -
Phosphoglycerate mutase | 3-Phospho-D-glycerate ⇌ D-Glycerate 2-phosphate | cytosol | 5.4.2.12 | WP_077807002.1 | -
Succinyldiaminopimelate transaminase | L-Glutamate + N-Succinyl-2-L-amino-6-oxoheptanedioate → 2-Oxoglutarate + N-Succinyl-LL-2,6-diaminoheptanedioate | cytosol | 2.6.1.17 | WP_077806903.1 | -

Genes: WP_077806148.1, WP_077807537.1, WP_077807763.1, WP_077805992.1, WP_077806302.1, WP_077807454.1, WP_077805878.1, WP_077807002.1, WP_077806903.1